Riboflavin biosynthesis in Streptomyces paromomycinus

Class: Cofactor biosynthesis. Proteins placed by automatic annotation (unreviewed entries).

Sub-pathway: 2-hydroxy-3-oxobutyl phosphate from D-ribulose 5-phosphate
Step 1 of 1: 3,4-dihydroxy-2-butanone-4-phosphate synthase (EC 4.1.99.12); GTP cyclohydrolase II (EC 3.5.4.25). Genes: ribBA (GKJPGBOP_07036, A0A401WDC0)
  D-ribulose 5-phosphate = (2S)-2-hydroxy-3-oxobutyl phosphate + formate + H(+) [RHEA:18457]
  GTP + 4 H2O = 2,5-diamino-6-hydroxy-4-(5-phosphoribosylamino)-pyrimidine + formate + 2 phosphate + 3 H(+) [RHEA:23704]

Sub-pathway: 5-amino-6-(D-ribitylamino)uracil from GTP
Step 2 of 4: diaminohydroxyphosphoribosylaminopyrimidine deaminase (EC 3.5.4.26); 5-amino-6-(5-phosphoribosylamino)uracil reductase (EC 1.1.1.193). Genes: GKJPGBOP_07033 (A0A401WD77)
  2,5-diamino-6-hydroxy-4-(5-phosphoribosylamino)-pyrimidine + H2O + H(+) = 5-amino-6-(5-phospho-D-ribosylamino)uracil + NH4(+) [RHEA:21868]
  5-amino-6-(5-phospho-D-ribitylamino)uracil + NADP(+) = 5-amino-6-(5-phospho-D-ribosylamino)uracil + NADPH + H(+) [RHEA:17845]

Sub-pathway: riboflavin from 2-hydroxy-3-oxobutyl phosphate and 5-amino-6-(D-ribitylamino)uracil
Step 1 of 2: 6,7-dimethyl-8-ribityllumazine synthase (EC 2.5.1.78). Genes: ribH (GKJPGBOP_07037, A0A401WDB1)
  (2S)-2-hydroxy-3-oxobutyl phosphate + 5-amino-6-(D-ribitylamino)uracil = 6,7-dimethyl-8-(1-D-ribityl)lumazine + phosphate + 2 H2O + H(+) [RHEA:26152]
